One subsystem of EMBL GEMs Asticcacaulis excentricus CB 48, a genome-scale metabolic model of Asticcacaulis excentricus CB 48: 5 reactions and 5 genes.
The model file names no subsystems; reactions are grouped by the subsystem or pathway that their identifiers have in BiGG, VMH, KEGG or MetaCyc, so a group may be only a fragment of its pathway.

1. Allantoinase, EC 3.5.2.5
   Allantoin + H2O → Allantoate + H+  (cytosol)
   Genes: WP_013480001.1

2. L-glutamate ferredoxin oxidoreductase, EC 1.4.7.1
   2-Oxoglutarate + L-Glutamine + 2 H+ + 2 Reduced ferredoxin → 2 L-Glutamate + 2 Oxidized ferredoxin  (cytosol)
   Genes: WP_013479580.1

3. GLYCL 2, EC 2.1.2.10
   CO2 + 5,10-Methylenetetrahydrofolate + NADH + Ammonium → Glycine + NAD+ + 5,6,7,8-Tetrahydrofolate  (cytosol)
   Genes: WP_013479059.1

4. Ferredoxin-nitrate reductase, EC 1.7.7.2
   2 H+ + Nitrate + 2 Reduced ferredoxin → H2O + Nitrite + 2 Oxidized ferredoxin  (cytosol)
   Genes: WP_013480070.1

5. Ureidoglycolate hydrolase, EC 3.5.3.19
   2 H+ + H2O + (-)-Ureidoglycolate → CO2 + Glyoxylate + 2 Ammonium  (cytosol)
   Genes: WP_013480000.1

Genes: WP_013480001.1, WP_013479580.1, WP_013479059.1, WP_013480070.1, WP_013480000.1

Subsystem: Nitrogen metabolism